Organism: Flavobacterium degerlachei. Proteins placed by automatic annotation (unreviewed entries).

Sub-pathway: AMP from IMP
Step 1 of 2: adenylosuccinate synthase (EC 6.3.4.4). Genes: purA (SAMN05444338_105168, A0A1H2X8C1)
  IMP + L-aspartate + GTP = N(6)-(1,2-dicarboxyethyl)-AMP + GDP + phosphate + 2 H(+) [RHEA:15753]
Step 2 of 2: adenylosuccinate lyase (EC 4.3.2.2). Genes: SAMN05444338_11354 (A0A1H3DPL4)
  N(6)-(1,2-dicarboxyethyl)-AMP = fumarate + AMP [RHEA:16853]
  (2S)-2-[5-amino-1-(5-phospho-beta-D-ribosyl)imidazole-4-carboxamido]succinate = 5-amino-1-(5-phospho-beta-D-ribosyl)imidazole-4-carboxamide + fumarate [RHEA:23920]

Pathway: AMP biosynthesis via de novo pathway (purine metabolism) in Flavobacterium degerlachei.
